EMBL GEMs Oceanospirillum beijerinckii DSM 7166, a genome-scale metabolic model of Oceanospirillum beijerinckii DSM 7166: subsystems with one or two reactions
The model file names no subsystems; reactions are grouped by the subsystem or pathway that their identifiers have in BiGG, VMH, KEGG or MetaCyc, so a group may be only a fragment of its pathway.

Benzoate degradation
- CoA + 3-Oxoadipyl-CoA -> Acetyl-CoA + Succinyl-CoA in the cytosol. 3-oxoadipyl-CoA thiolase (EC 2.3.1.174), encoded by WP_028299606.1 or WP_028300972.1.

Urea cycle and metabolism of amino groups
- 4-Aminobutanal + H2O + NADP+ -> 4-Aminobutanoate + 2 H+ + NADPH in the cytosol. 4-Aminobutyraldehyde:NAD+ oxidoreductase (EC 1.2.1.3), encoded by WP_051227509.1.

Aminosugars metabolism
- N-Acetyl-D-glucosamine 6-phosphate <-> N-Acetyl-D-glucosamine 1-phosphate in the cytosol. Phosphoacetylglucosamine mutase (EC 5.4.2.3), no gene assigned.

Propanoate metabolism
- ATP + CoA + Propionate (n-C3:0) -> AMP + Propanoyl-CoA + Diphosphate in the cytosol. Acetyl-CoA synthase (propionate) (EC 6.2.1.17), encoded by WP_028301509.1 or WP_028302382.1.
- CoA + NAD+ + (S)-Methylmalonate semialdehyde -> CO2 + NADH + Propanoyl-CoA in the cytosol. (S)-Methylmalonate semialdehyde:NAD+ oxidoreductase (CoA-propanoylating) (EC 1.2.1.27), encoded by WP_028301504.1 or WP_028302448.1.

Nucleotides and nucleic acids
- ATP + Deoxycytidine -> ADP + DCMP + H+ in the cytosol. Deoxycytidine kinase (EC 2.7.1.145, 2.7.1.213, 2.7.1.74), no gene assigned.

Nucleotides
- DAMP + DATP <-> 2 DADP in the cytosol. Adenylate kinase (d form), no gene assigned.
- ATP + H+ + Sulfate -> Adenosine 5'-phosphosulfate + Diphosphate in the cytosol. Sulfate adenylyltransferase (EC 2.7.7.4), encoded by WP_028299438.1 and WP_036565175.1.

Thiamine metabolism
- 5-amino-1-(5-phospho-D-ribosyl)imidazole + 2 H+ -> 4-Amino-5-hydroxymethyl-2-methylpyrimidine + Glycolaldehyde + Phosphate in the cytosol. 4 amino 5 hydroxymethyl 2 methylpyrimidine synthetase, no gene assigned.

Stickland Reaction
- 2-Oxoglutarate + D-Alanine <-> D-Glutamate + Pyruvate in the cytosol. D-alanine transaminase (EC 2.6.1.21), encoded by WP_028301116.1.

Glycerolipid metabolism
- D-Glyceraldehyde + H+ + NADPH -> Glycerol + NADP+ in the cytosol. Alcohol dehydrogenase  glycerol  NADP (EC 1.1.1.72), encoded by WP_028299360.1 or WP_028302359.1.
- D-Glyceraldehyde + H2O + NAD+ -> (R)-Glycerate + 2 H+ + NADH in the cytosol. D-Glyceraldehyde dehydrogenase (EC 1.2.1.3), encoded by WP_028300679.1 or WP_051227509.1.

Redox Metabolism
- Formaldehyde + H2O + NAD+ -> Formate + 2 H+ + NADH in the cytosol. Aldehyde dehydrogenase  formaldehyde  NAD (EC 1.2.1.46), encoded by WP_028300679.1.

Phenylalanine, tyrosine and tryptophan biosynthesis
- Chorismate + Ammonium -> Anthranilate + H+ + H2O + Pyruvate in the cytosol. Anthranilate synthase 2 (EC 4.1.3.27), encoded by WP_028301340.1 and WP_084624159.1.

Glycine, serine and threonine metabolism
- Betaine aldehyde + H2O + NAD+ -> Glycine betaine + 2 H+ + NADH in the cytosol. Betaine-aldehyde dehydrogenase (EC 1.2.1.8), encoded by WP_028300679.1 or WP_028301770.1.
- L-Serine -> H+ + Pyruvate + Ammonia in the cytosol. SER AL (EC 4.3.1.19), encoded by WP_028302549.1.

Alternate Carbon and Nitrogen source, Amines and Polyamines Metabolism
- Betaine aldehyde + H2O + NADP+ -> Glycine betaine + 2 H+ + NADPH in the cytosol. Betaine-aldehyde dehydrogenase (EC 1.2.1.8), encoded by WP_028301770.1.
- H2O + Choline sulfate -> Choline + H+ + Sulfate in the cytosol. CHOLINE-SULFATASE-RXN (EC 3.1.6.6), encoded by WP_028299422.1.

Cellulose Metabolism
- Phosphate + Cellobiose <-> D-Glucose 1-phosphate + D-Glucose in the cytosol. Cellobiose phosphorylase (EC 2.4.1.20), no gene assigned.

Other Amino Acid Metabolism
- Choline + NAD+ -> Betaine aldehyde + H+ + NADH in the cytosol. Choline dehydrogenase (EC 1.1.1.1), encoded by WP_036566600.1.
- D-Alanine + H2O + O2 -> Hydrogen peroxide + Ammonium + Pyruvate in the cytosol. D amino acid oxidase (EC 1.4.3.3), encoded by WP_036565306.1.

Transport, ABC system
- ATP [cytosol] + H2O [cytosol] + Choline sulfate [periplasm] -> ADP [cytosol] + H+ [cytosol] + Phosphate [cytosol] + Choline sulfate [cytosol]. Choline sulfate ABC transporter, no gene assigned.
- ATP [cytosol] + H2O [cytosol] + Urea [periplasm] -> ADP [cytosol] + H+ [cytosol] + Phosphate [cytosol] + Urea [cytosol]. Urea transport via ABC system (periplasm), encoded by WP_028301603.1 and WP_028301605.1 and WP_028301606.1 and WP_084624178.1 and WP_084624183.1.

Pyrimidine metabolism
- DCMP + H+ + H2O <-> DUMP + Ammonium in the cytosol. DCMP deaminase (EC 3.5.4.12), encoded by WP_028301994.1.

Purine metabolism
- ATP + Deoxyguanosine -> ADP + DGMP + H+ in the cytosol. Deoxyguanosine kinase (EC 2.7.1.113, 2.7.1.145, 2.7.1.74), no gene assigned.

Phenylacetyl-CoA pathway
- CoA + 2 H2O + 1,2-Dihydroxy-1,2-dihydrophenylacetyl-CoA -> (3S)-3-Hydroxyadipyl-CoA + Acetyl-CoA + H+ + H2 in the cytosol. 1,2-Dihydroxy-1,2-dihydrophenylacetyl-CoA Hydratase/Isomerase/Ketothiolase complex, encoded by (WP_028300198.1 and WP_028300972.1 and WP_028300975.1) or (WP_028300308.1 and WP_028300972.1 and WP_028300975.1).

Pyrimidine catabolism
- 5,6-dihydrouracil + H2O -> H+ + N-Carbamoyl-beta-alanine in the cytosol. Dihydropyrimidinase (5,6-dihydrouracil) (EC 3.5.2.2), no gene assigned.
- 2 H+ + H2O + N-Carbamoyl-beta-alanine -> Beta-Alanine + CO2 + Ammonium in the cytosol. B-ureidopropionase (EC 3.5.1.6), encoded by WP_028299962.1.

Riboflavin metabolism
- GTP + 3 H2O -> Formate + 2 H+ + Diphosphate + 2 5 Diamino 6 hydroxy 4 5 phosphoribosylamino pyrimidine in the cytosol. GTP cyclohydrolase II, encoded by WP_028301298.1 or WP_028302512.1.
- H+ + H2O + 2 5 Diamino 6 hydroxy 4 5 phosphoribosylamino pyrimidine -> 5-Amino-6-(5'-phosphoribosylamino)uracil + Ammonium in the cytosol. Diaminohydroxyphosphoribosylaminopyrimidine deaminase, encoded by WP_028301300.1.

Fructose and mannose metabolism
- D-Fructose 1-phosphate <-> Dihydroxyacetone phosphate + D-Glyceraldehyde in the cytosol. D Fructose 1 phosphate D glyceraldehyde 3 phosphate lyase (EC 4.1.2.13), no gene assigned.
- GTP + H+ + D-Mannose 1-phosphate -> GDP-D-mannose + Diphosphate in the cytosol. Mannose 1 phosphate guanylyltransferase (EC 2.7.7.13), encoded by WP_028300866.1.

Phosphate and sulfur
- O2 + Taurine + Flavin mononucleotide reduced -> FMN + H+ + H2O + Sulfite + Aminoacetaldehyde in the cytosol. FMN dependent monooxygenase  taurine, no gene assigned.
- 4 H+ + 3 NADPH + Sulfite -> 3 H2O + Hydrogen sulfide + 3 NADP+ in the cytosol. Sulfite reductase  NADPH2 (EC 1.8.1.2), encoded by WP_028300106.1.

Energy Metabolism
- 2 Fe3+ [extracellular space] + Ubiquinol [cytosol] -> 2 Fe2+ [extracellular space] + 2 H+ [extracellular space] + Ubiquinone [cytosol]. Quinon:iron(III) oxidoreductase, no gene assigned.
- 2 H+ [cytosol] + H2 [cytosol] + Menaquinone 8 [cytosol] -> Menaquinol 8 [cytosol] + 2 H+ [extracellular space]. Hydrogenase (menaquinone8: 2 protons), encoded by WP_028302020.1 and WP_028302021.1 and WP_036566841.1.

Iron uptake and metabolism
- 2 Flavodoxin semi oxidized + NADPH -> 2 Flavodoxin reduced + H+ + NADP+ in the cytosol. Flavodoxin reductase (NADPH), encoded by WP_028299632.1 and WP_028300007.1.

Central Metabolism
- FAD + Glycerol 3-phosphate -> Dihydroxyacetone phosphate + FADH2 in the cytosol. Glycerol-3-phosphate dehydrogenase (FAD) (EC 1.1.99.5), encoded by WP_051227221.1.

Galactose metabolism
- H2O + Tryptophanyl-beta-D-glucuronide -> D-Glucuronate + H+ + L-Tryptophan in the cytosol. Beta-glucuronidase (tryptophanyl), no gene assigned.
- L-Tryptophan + UDP-D-glucuronate <-> UDP + Tryptophanyl-beta-D-glucuronide in the cytosol. Glucuronosyltransferase (tryptophanyl), no gene assigned.

Calvin cycle/Pentose phosphate pathway
- (R)-S-Lactoylglutathione <-> Reduced glutathione + Methylglyoxal in the cytosol. Glyoxalase I; Ni-dependent (EC 4.4.1.5), encoded by WP_028302438.1.

Glutathione metabolism
- 2 Reduced glutathione + Hydrogen peroxide -> Oxidized glutathione + 2 H2O in the cytosol. Glutathione peridoxase (EC 1.11.1.9), encoded by WP_051228212.1.

Butanoate metabolism
- CO2 + H2O <-> H+ + Bicarbonate in the cytosol. HCO3 equilibration reaction (EC 4.2.1.1), encoded by WP_028300192.1 (can also be spontaneous).

Terpenoid backbone biosynthesis
- Hydroxymethylglutaryl CoA -> Acetoacetate + Acetyl-CoA in the cytosol. Hydroxymethylglutaryl-CoA lyase (EC 4.1.3.4), encoded by WP_028302385.1.

Channel-type facilitator
- Potassium [cytosol] + H+ [extracellular space] -> H+ [cytosol] + Potassium [extracellular space]. Potassium transport out via proton antiport, encoded by WP_028302301.1 or WP_028302302.1 or WP_028302306.1 or WP_036567108.1.

Polyprenyl Metabolism
- 2-C-methyl-D-erythritol 2,4-cyclodiphosphate + H+ -> 1-hydroxy-2-methyl-2-(E)-butenyl 4-diphosphate + H2O in the cytosol. 2C-methyl-D-erythritol 2,4 cyclodiphosphate dehydratase, encoded by WP_028299132.1.

Inositol phosphate metabolism
- D-Glucose 6-phosphate -> 1D-myo-Inositol 1-phosphate in the cytosol. Myo Inositol 1 phosphate synthase (EC 5.5.1.4), no gene assigned.

Wood Ljungadhl Pathway
- H+ + 5,10-Methylenetetrahydrofolate + 2 NADH + Ferredoxin (oxidized form 4:2) <-> 5-Methyltetrahydrofolate + 2 NAD+ + Ferredoxin (reduced form 4:2) in the cytosol. 5,10-methylenetetrahydrofolate reductase (Ferredoxin) Electron bifurcating, no gene assigned.

Other
- H+ + Ammonia <-> Ammonium in the cytosol. Ammomnium proton dissociation, spontaneous (no gene).

Biomass and maintenance functions
- ATP + H2O -> ADP + H+ + Phosphate in the cytosol. Nucleoside-triphosphatase (ATP) (EC 3.6.4.9), encoded by WP_028299586.1 or WP_028299594.1 or WP_028300806.1.
- ATP + H2O -> ADP + H+ + Phosphate in the cytosol. ATP maintenance requirement (EC 3.6.1.15, 3.6.1.3, 3.6.1.5), spontaneous (no gene).

Nitrite metabolism
- Nitrate + Reduced thioredoxin -> H2O + Nitrite + Oxidized thioredoxin in the cytosol. NTRARz, encoded by WP_028300172.1.

Gluconeogenesis
- H+ + Pyruvate + Lipoamide -> CO2 + S-Acetyldihydrolipoamide in the cytosol. Pyruvate dehydrogenase (lipoamide) (EC 1.2.4.1), encoded by WP_028299788.1.
- CoA + S-Acetyldihydrolipoamide <-> Acetyl-CoA + Dihydrolipoamide in the cytosol. Pyruvate dehydrogenase (dihydrolipoamide) reversible (EC 2.3.1.12), encoded by WP_028299787.1.

Phenylalanine metabolism
- H2 + O2 + Phenylacetyl-CoA -> 1,2-Dihydroxy-1,2-dihydrophenylacetyl-CoA in the cytosol. Phenylacetyl-CoA oxygenase/reductase, encoded by (WP_028300278.1 and WP_028301960.1 and WP_028301961.1 and WP_028301962.1 and WP_028301963.1) or (WP_028300599.1 and WP_028301960.1 and WP_028301961.1 and WP_028301962.1 and WP_028301963.1).

Respiration
- ATP + Diphosphate -> ADP + Inorganic triphosphate in the cytosol. Polyphosphate kinase, encoded by WP_028301262.1 or WP_028301708.1.
- ATP + Phosphate -> ADP + Diphosphate in the cytosol. Polyphosphate kinase, encoded by WP_028301708.1.

Vitamin B6 metabolism
- O2 + Pyridoxine -> Hydrogen peroxide + Pyridoxal in the cytosol. Pyridoxine oxidase (EC 1.4.3.5), encoded by WP_028300809.1 or WP_028302344.1.

Pyridoxine Metabolism
- 2 Hydrogen peroxide + Pyridoxamine -> 2 H2O + Ammonium + 0.5 O2 + Pyridoxal in the cytosol. Pyridoxal oxidase (EC 1.4.3.5), encoded by WP_028302344.1.

Alternate Carbon source
- H2O + Raffinose -> D-Fructose + Melibiose in the periplasm. Raffinose hydrolase (EC 3.2.1.26), no gene assigned.

Pentose and glucuronate interconversions
- ATP + D-Ribulose -> ADP + H+ + D-Ribulose 5-phosphate in the cytosol. RBK Dr (EC 2.7.1.16, 2.7.1.47), no gene assigned.

Glycogen and sucrose metabolism
- D-Fructose 6-phosphate + UDPglucose -> H+ + Sucrose 6-phosphate + UDP in the cytosol. Sucrose phosphate synthase (EC 2.4.1.14), encoded by WP_028301908.1.

Oxidoreduction of electron transfer metabolites
- H+ + NADPH + Succinyl-CoA <-> CoA + NADP+ + Succinic semialdehyde in the cytosol. Succinyl-coA reductase (NADPH) (EC 1.2.1.76), encoded by WP_028302452.1.

SUCC transport
- ATP [cytosol] + H2O [cytosol] + Succinate [extracellular space] -> ADP [cytosol] + H+ [cytosol] + Phosphate [cytosol] + Succinate [cytosol]. Succinate transport via ABC system, encoded by WP_028299071.1.

Lipopolysaccharide biosynthesis
- DTDP-L-rhamnose + NADP+ <-> DTDP-4-dehydro-6-deoxy-L-mannose + H+ + NADPH in the cytosol. DTDP-4-dehydrorhamnose reductase (EC 1.1.1.133), encoded by WP_084624062.1.

Cofactor and Prosthetic Group Metabolism
- Hydrogen peroxide + Reduced thioredoxin -> 2 H2O + Oxidized thioredoxin in the cytosol. Hydrogen peroxide reductase (thioredoxin) (EC 1.11.1.16), encoded by WP_051228212.1 or (WP_028298998.1 and WP_028301615.1) or (WP_028299669.1 and WP_028301615.1).

ATP-driven transport
- ATP [cytosol] + H2O [cytosol] + L-Threonine [extracellular space] -> ADP [cytosol] + H+ [cytosol] + Phosphate [cytosol] + L-Threonine [cytosol]. L-threonine transport via ABC system, encoded by WP_028299998.1 and WP_028299999.1 and WP_028300000.1 and WP_028300001.1 and WP_084624136.1.

Tryptophan metabolism
- 2-Oxoglutarate + L-Tryptophan <-> L-Glutamate + Indolepyruvate in the cytosol. Tryptophan transaminase (EC 2.6.1.27), encoded by WP_028299093.1 or WP_051227455.1 or WP_051228097.1 or WP_084624034.1 or WP_084624188.1.